A KEGG organism pathway
Organism: Acinetobacter equi (Prokaryotes > Bacteria > other Gammaproteobacteria > Acinetobacter)
Derived from the reference map by orthology, which does not show that the pathway is active here.
Only part of this genome's gene assignments is listed here.

Genes
  AOY20_13515: isocitrate dehydrogenase [K00031; EC 1.1.1.42]
  AOY20_03110: long-chain fatty acid--CoA ligase [K01897; EC 6.2.1.3]
  AOY20_09625: NADH pyrophosphatase [K03426; EC 3.6.1.22]
  AOY20_04445: catalase [K03781; EC 1.11.1.6]
  AOY20_12520: superoxide dismutase [K04564; EC 1.15.1.1]
  AOY20_14235: superoxide dismutase [K04564; EC 1.15.1.1]
  AOY20_02600: superoxide dismutase [K04565; EC 1.15.1.1]

Name of this pathway: Peroxisome - Acinetobacter equi
KEGG pathway aei04146
Class: Cellular Processes > Transport and catabolism

Peroxisomes are essential organelles that play a key role in redox signalling and lipid homeostasis. They contribute to many crucial metabolic processes such as fatty acid oxidation, biosynthesis of ether lipids and free radical detoxification. The biogenesis of peroxisomes starts with the early peroxins PEX3, PEX16 and PEX19 and proceeds via several steps. The import of membrane proteins into peroxisomes needs PEX19 for recognition, targeting and insertion via docking at PEX3. Matrix proteins in the cytosol are recognized by peroxisomal targeting signals (PTS) and transported to the docking complex at the peroxisomal membrane. Peroxisomes' deficiencies lead to severe and often fatal inherited peroxisomal disorders (PD). PDs are usually classified in two groups. The first group is disorders of peroxisome biogenesis which include Zellweger syndrome, and the second group is single peroxisomal enzyme deficiencies.
